Nitrate reduction (assimilation) in Kineococcus aurantiacus

Class: Nitrogen metabolism. Proteins placed by automatic annotation (unreviewed entries).

Member: assimilatory sulfite reductase (ferredoxin) (EC 1.8.7.1). Genes: BJ968_003716 (A0A7Y9DP33)
  hydrogen sulfide + 6 oxidized [2Fe-2S]-[ferredoxin] + 3 H2O = sulfite + 6 reduced [2Fe-2S]-[ferredoxin] + 7 H(+) [RHEA:23132]
